4-hydroxyphenylacetate degradation in Morganella morganii subsp. morganii KT

Class: Aromatic compound metabolism. Proteins placed by automatic annotation (unreviewed entries).

Sub-pathway: pyruvate and succinate semialdehyde from 4-hydroxyphenylacetate
Step 1 of 7: flavin reductase (NADH) (EC 1.5.1.36). Genes: MU9_1190 (M1SJW2)
  a reduced flavin + NAD(+) = an oxidized flavin + NADH + 2 H(+) [RHEA:31303]
